thiosulfate oxidation III (multienzyme complex)

Organism: Synechococcus sp. PCC 11901
Source: CyanoCyc_PCC11901 (gene list; steps from MetaCyc) (computationally predicted pathway/genome database)
The source copy stores no step order; order and directions below are inferred from shared metabolites.

Reaction steps:
1. a [SoxY protein]-S-sulfanyl-L-cysteine + thiosulfate + 2 oxidized c-type cytochrome => a [SoxY protein]-S-(2-sulfodisulfanyl)-L-cysteine + 2 reduced c-type cytochrome + 2 H+ (EC 2.8.5.2; RXN-18796)
   follows step 5
2. a [SoxY protein]-S-(2-sulfodisulfanyl)-L-cysteine + H2O => a [SoxY protein]-S-disulfanyl-L-cysteine + sulfate + 2 H+ (EC 3.1.6.20; RXN-18797)
3. a [SoxY protein]-S-disulfanyl-L-cysteine + 3 H2O + 6 oxidized c-type cytochrome => a [SoxY protein]-S-sulfosulfanyl-L-cysteine + 6 reduced c-type cytochrome + 6 H+ (EC 1.8.2.6; RXN-18798)
4. a [SoxY protein]-L-cysteine + thiosulfate + 2 oxidized c-type cytochrome => a [SoxY protein]-S-sulfosulfanyl-L-cysteine + 2 reduced c-type cytochrome + 2 H+ (EC 2.8.5.2; RXN-11951)
5. a [SoxY protein]-S-sulfosulfanyl-L-cysteine + H2O => a [SoxY protein]-S-sulfanyl-L-cysteine + sulfate + H+ (EC 3.1.6.20; RXN-11952)
   follows step 3

Genes (1): FEK30_RS05955

Identifier: PWY-5296
Synonyms: Sox enzyme system; Paracoccus sulfur oxidation pathway; PSO pathway
Pathway class: Thiosulfate Oxidation
Expected taxonomic range: Bacteria
References: PMID 16084835, 24030319, 10940005, 11425697, 9049021, 10795683, 11513876, 14651972, 11443084, 9260941

Summary (from the reference record of this pathway):
General Background

Thiosulfate is a relatively stable environmentally abundant sulfur compound of intermediate oxidation state. Several pathways of thiosulfate oxidation are known. The two best understood pathways are the direct oxidation of thiosulfate to sulfate, catalyzed by the Sox enzyme system, and the indirect oxidation of thiosulfate through polythionate intermediates, the main of which is tetrathionate (see thiosulfate oxidation I (to tetrathionate)).

Two versions of the direct oxidation pathway are known. A number of facultatively chemo- or photolithotrophic organisms such as Paracoccus pantotrophus or Rhodovulum sulfidophilum, which possess the SoxCD proteins, oxidize a single molecule of thiosulfate to two molecules of sulfate (this pathway). Organisms that lack the SoxCD proteins utilize a different route, in which one molecule of thiosulfate is converted into only one molecule of sulfate while the other sulfur atom is added to inorganic sulfur globules that are deposited either in the periplasmic space or outside the cells (see thiosulfate oxidation IV (multienzyme complex)).

About This Pathway

Paracoccus pantotrophus is a Gram-negative, neutrophilic, facultatively lithoautotrophic bacterium that is able to grow with thiosulfate as an energy source using the first type of pathway. The organism posseses a periplasmic enzyme complex known as the Sox enzyme system (for sulfur oxidation) that is able to oxidize thiosulfate to sulfate with no intermediates [PMID 10940005].

The sox gene cluster of Paracoccus pantotrophus comprises at least two transcriptional units with 15 genes. Seven of these genes, soxXYZABCD, encode 4 proteins which can be combined in vitro to reconstitute an active Sox enzyme complex. The four proteins encoded by these seven genes are SoxXA, SoxYZ, SoxB, and SoxCD. SoxXA is a heterodimeric c-type cytochrome; SoxYZ is a heterodimeric protein that binds thiosulfate covalently. SoxB is a monomer that contains two manganese atoms [PMID 9260941]. SoxCD is an α2β2 heterotetramer composed of two units each of SoxC, a molybdenum cofactor-containing subunit, and SoxD, a diheme c-type cytochrome [PMID 10795683].

An in vitro reconstituted Sox system mediates not only thiosulfate, but also sulfite-, S0-, and hydrogen sulfide-dependent cytochrome c reduction [PMID 9260941, 11443084]. While thiosulfate oxidation yields eight electrons, sulfite oxidation follows the following equation, and yields only 2 electrons per mol substrate:

sulfite + H2O = sulfate + 2e- + 2H+

Sulfite oxidation does not require the presence of the SoxCD protein.

The overall reaction of thiosulfate oxidation is:

thiosulfate + 5 H2O = 2 sulfate + 8e- + 11H+

A model for the mechanism of the Sox system in Paracoccus pantotrophus has been proposed [PMID 11425697]. According to this model, the first step is the SoxXA-mediated binding of thiosulfate or sulfite to a cysteine residue of SoxY. When thiosulfate binds, a a [SoxY protein]-thiocysteine-S-sulfate is formed, which is then hydrolyzed by SoxB, liberating a sulfate, and forming a a [SoxY protein]-S-thiocysteine. SoxCD would then successively oxidize the outer sulfur atom, using three water molecules and forming a [SoxY protein]-L-cysteine-S-sulfate. Finally, the second sulfate group is hydrolyzed by SoxB, bringing the cysteine residue of SoxY to its initial condition.
